Organism: Parasphaerochaeta coccoides DSM 17374. Proteins placed by automatic annotation (unreviewed entries).

Sub-pathway: L-histidine from 5-phospho-alpha-D-ribose 1-diphosphate
Step 1 of 9: ATP phosphoribosyltransferase (EC 2.4.2.17). Genes: hisG (Spico_1427, F4GI33)
  1-(5-phospho-beta-D-ribosyl)-ATP + diphosphate = 5-phospho-alpha-D-ribose 1-diphosphate + ATP [RHEA:18473]
Step 3 of 9: phosphoribosyl-AMP cyclohydrolase (EC 3.5.4.19); phosphoribosyl-ATP diphosphatase (EC 3.6.1.31). Genes: hisI (Spico_1420, F4GI26)
  1-(5-phospho-beta-D-ribosyl)-5'-AMP + H2O = 1-(5-phospho-beta-D-ribosyl)-5-[(5-phospho-beta-D-ribosylamino)methylideneamino]imidazole-4-carboxamide [RHEA:20049]
  1-(5-phospho-beta-D-ribosyl)-ATP + H2O = 1-(5-phospho-beta-D-ribosyl)-5'-AMP + diphosphate + H(+) [RHEA:22828]
Step 4 of 9: 1-(5-phosphoribosyl)-5-[(5-phosphoribosylamino)methylideneamino]imidazole-4-carboxamide isomerase (EC 5.3.1.16). Genes: hisA (Spico_1422, F4GI28)
  1-(5-phospho-beta-D-ribosyl)-5-[(5-phospho-beta-D-ribosylamino)methylideneamino]imidazole-4-carboxamide = 5-[(5-phospho-1-deoxy-D-ribulos-1-ylimino)methylamino]-1-(5-phospho-beta-D-ribosyl)imidazole-4-carboxamide [RHEA:15469]
Step 5 of 9: imidazole glycerol-phosphate synthase (EC 4.3.2.10). Genes: hisF (Spico_1421, F4GI27)
  5-[(5-phospho-1-deoxy-D-ribulos-1-ylimino)methylamino]-1-(5-phospho-beta-D-ribosyl)imidazole-4-carboxamide + L-glutamine = D-erythro-1-(imidazol-4-yl)glycerol 3-phosphate + 5-amino-1-(5-phospho-beta-D-ribosyl)imidazole-4-carboxamide + L-glutamate + H(+) [RHEA:24793]
Step 5 of 9: imidazole glycerol-phosphate synthase (EC 4.3.2.10); glutaminase (EC 3.5.1.2). Genes: hisH (Spico_1423, F4GI29)
  5-[(5-phospho-1-deoxy-D-ribulos-1-ylimino)methylamino]-1-(5-phospho-beta-D-ribosyl)imidazole-4-carboxamide + L-glutamine = D-erythro-1-(imidazol-4-yl)glycerol 3-phosphate + 5-amino-1-(5-phospho-beta-D-ribosyl)imidazole-4-carboxamide + L-glutamate + H(+) [RHEA:24793]
  L-glutamine + H2O = L-glutamate + NH4(+) [RHEA:15889]
Step 6 of 9: imidazoleglycerol-phosphate dehydratase (EC 4.2.1.19); histidinol-phosphatase (EC 3.1.3.15). Genes: hisB (Spico_1424, F4GI30)
  D-erythro-1-(imidazol-4-yl)glycerol 3-phosphate = 3-(imidazol-4-yl)-2-oxopropyl phosphate + H2O [RHEA:11040]
  L-histidinol phosphate + H2O = L-histidinol + phosphate [RHEA:14465]
Step 7 of 9: histidinol-phosphate transaminase (EC 2.6.1.9). Genes: hisC (Spico_1425, F4GI31)
  L-histidinol phosphate + 2-oxoglutarate = 3-(imidazol-4-yl)-2-oxopropyl phosphate + L-glutamate [RHEA:23744]
Step 8 of 9: histidinol-phosphatase (EC 3.1.3.15). Genes: Spico_1635 (F4GKF0)
  L-histidinol phosphate + H2O = L-histidinol + phosphate [RHEA:14465]
Step 9 of 9: histidinol dehydrogenase (EC 1.1.1.23). Genes: hisD (Spico_1426, F4GI32)
  L-histidinol + 2 NAD(+) + H2O = L-histidine + 2 NADH + 3 H(+) [RHEA:20641]

Pathway: L-histidine biosynthesis (amino-acid biosynthesis) in Parasphaerochaeta coccoides DSM 17374.
